Organism: Ralstonia solanacearum IPO1609. Proteins placed by automatic annotation (unreviewed entries).

Other members. Genes: nirB (RSIPO_04256, A0A7U7JEW8)

Pathway: nitrate reduction (assimilation) (nitrogen metabolism) in Ralstonia solanacearum IPO1609.
